Phospholipid biosynthesis in Parazoarcus communis TSPY31

Genome GCF_003111645.1 (Betaproteobacteria); 6 of 8 orthologous groups present.

- PlsC, 1-acyl-sn-glycerol-3-phosphate acyltransferase (COG0204; EC 2.3.1.51): CEW83_RS05510 (WP_234419002.1, 938 aa), CEW83_RS10980 (WP_108949378.1, 259 aa), CEW83_RS15085 (WP_108950069.1, 626 aa), CEW83_RS15900 (WP_234418863.1, 267 aa), CEW83_RS17640 (WP_234419098.1, 254 aa)
- CdsA, CDP-diglyceride synthetase (COG0575; EC 2.7.7.41): CEW83_RS04765 (WP_108948313.1, 275 aa)
- Cls, Phosphatidylserine/phosphatidylglycerophosphate/cardiolipin synthase (COG1502; EC 2.7.8.8): CEW83_RS08900 (WP_108949019.1, 193 aa), CEW83_RS13040 (WP_108949733.1, 385 aa), CEW83_RS14100 (WP_108949908.1, 253 aa), CEW83_RS14730 (WP_199915127.1, 733 aa)
- Psd, Phosphatidylserine decarboxylase (COG0688; EC 4.1.1.65): CEW83_RS13790 (WP_108949862.1, 283 aa)
- PgsA, Phosphatidylglycerophosphate synthase (COG0558; EC 2.7.8.5): CEW83_RS04240 (WP_108948224.1, 191 aa), CEW83_RS07560 (WP_108948798.1, 248 aa)
- PgpA, Phosphatidylglycerophosphatase A (COG1267; EC 3.1.3.27): CEW83_RS20225 (WP_234418930.1, 163 aa)
Not found in this genome: PlsB (COG2937), PgpB (COG0671)
